L-tryptophan biosynthesis in Guillardia theta CCMP2712

Class: Amino-acid biosynthesis. Proteins placed by automatic annotation (unreviewed entries).

Sub-pathway: L-tryptophan from chorismate
Step 4 of 5: indole-3-glycerol-phosphate synthase (EC 4.1.1.48). Genes: GUITHDRAFT_113374 (L1IWU4), GUITHDRAFT_111316 (L1J287), GUITHDRAFT_110281 (L1J699), GUITHDRAFT_138558 (L1JC08), GUITHDRAFT_137633 (L1JGN0)
  1-(2-carboxyphenylamino)-1-deoxy-D-ribulose 5-phosphate + H(+) = (1S,2R)-1-C-(indol-3-yl)glycerol 3-phosphate + CO2 + H2O [RHEA:23476]
Step 5 of 5: tryptophan synthase (EC 4.2.1.20). Genes: GUITHDRAFT_159960 (L1IWD0), GUITHDRAFT_159516 (L1JHV4)
  (1S,2R)-1-C-(indol-3-yl)glycerol 3-phosphate + L-serine = D-glyceraldehyde 3-phosphate + L-tryptophan + H2O [RHEA:10532]

Not placed at a step:
Other members. Genes: GUITHDRAFT_106203 (L1JI01)
